Biosynthesis of unsaturated fatty acids - Caenorhabditis briggsae (nematode)
KEGG pathway cbr01040
Organism: Caenorhabditis briggsae (nematode) (Eukaryotes > Animals > other Ecdysozoa > Nematodes)
Genes are placed on KEGG's reference pathway by orthology. The organism may not use every step.
Class: Metabolism > Lipid metabolism

beta-Oxidation, peroxisome, VLCFA (module M00861, partly present):
1. (6Z,9Z,12Z,15Z,18Z,21Z)-Tetracosahexaenoyl-CoA => (2E,6Z,9Z,12Z,15Z,18Z,21Z)-Tetracosaheptaenoyl-CoA. (6Z,9Z,12Z,15Z,18Z,21Z)-Tetracosahexaenoyl-CoA + Oxygen <=> (2E,6Z,9Z,12Z,15Z,18Z,21Z)-Tetracosaheptaenoyl-CoA + Hydrogen peroxide (R07934, EC 1.3.3.6). Catalysed by acyl-CoA oxidase: CBG_05491, CBG_05550, CBG_07943, CBG_07944, CBG_07946, CBG_07947, CBG_10043, CBG_16008.
2. (2E,6Z,9Z,12Z,15Z,18Z,21Z)-Tetracosaheptaenoyl-CoA => (3R,6Z,9Z,12Z,15Z,18Z,21Z)-3-Hydroxytetracosahexaenoyl-CoA. Reaction R07935. No gene is listed for this step.
3. (3R,6Z,9Z,12Z,15Z,18Z,21Z)-3-Hydroxytetracosahexaenoyl-CoA => (6Z,9Z,12Z,15Z,18Z,21Z)-3-Oxotetracosahexaenoyl-CoA. Reaction R07936. No gene is listed for this step.
4. (6Z,9Z,12Z,15Z,18Z,21Z)-3-Oxotetracosahexaenoyl-CoA => (4Z,7Z,10Z,13Z,16Z,19Z)-Docosahexaenoyl-CoA. (4Z,7Z,10Z,13Z,16Z,19Z)-Docosahexaenoyl-CoA + Acetyl-CoA <=> CoA + (6Z,9Z,12Z,15Z,18Z,21Z)-3-Oxotetracosahexaenoyl-CoA (R07937, EC 2.3.1.176). Catalysed by sterol carrier protein 2: CBG_20965.
5. New starting compound: (6Z,9Z,12Z,15Z,18Z)-Tetracosapentaenoyl-CoA => (2E,6Z,9Z,12Z,15Z,18Z)-Tetracosahexaenoyl-CoA. (6Z,9Z,12Z,15Z,18Z)-Tetracosapentaenoyl-CoA + Oxygen <=> (2E,6Z,9Z,12Z,15Z,18Z)-Tetracosahexaenoyl-CoA + Hydrogen peroxide (R07950, EC 1.3.3.6). Catalysed by acyl-CoA oxidase: CBG_05491, CBG_05550, CBG_07943, CBG_07944, CBG_07946, CBG_07947, CBG_10043, CBG_16008.
6. (2E,6Z,9Z,12Z,15Z,18Z)-Tetracosahexaenoyl-CoA => (3R,6Z,9Z,12Z,15Z,18Z)-3-Hydroxytetracosapentaenoyl-CoA. Reaction R07951. No gene is listed for this step.
7. (3R,6Z,9Z,12Z,15Z,18Z)-3-Hydroxytetracosapentaenoyl-CoA => (6Z,9Z,12Z,15Z,18Z)-3-Oxotetracosapentaenoyl-CoA. Reaction R07952. No gene is listed for this step.
8. (6Z,9Z,12Z,15Z,18Z)-3-Oxotetracosapentaenoyl-CoA => (4Z,7Z,10Z,13Z,16Z)-Docosapentaenoyl-CoA. (4Z,7Z,10Z,13Z,16Z)-Docosapentaenoyl-CoA + Acetyl-CoA <=> CoA + (6Z,9Z,12Z,15Z,18Z)-3-Oxotetracosapentaenoyl-CoA (R07953, EC 2.3.1.176). Catalysed by sterol carrier protein 2: CBG_20965.

Further reactions:
  Palmitoyl-CoA => 3-Oxostearoyl-CoA + CO2 + CoA. Malonyl-CoA + Palmitoyl-CoA <=> 3-Oxostearoyl-CoA + CoA + CO2 (R07758, EC 2.3.1.199). Catalysed by elongation of very long chain fatty acids protein 6: Cbr-elo-2 (CBG_00438), Cbr-elo-3 (CBG_05815), Cbr-elo-4 (CBG_10118), Cbr-elo-6 (CBG_19953), Cbr-elo-5 (CBG_19955), Cbr-elo-1 (CBG_20021), Cbr-elo-9 (CBG_20897).
  3-Oxostearoyl-CoA + NADPH + H+ => NADP+ + 3-Hydroxyoctadecanoyl-CoA. 3-Oxostearoyl-CoA + NADPH + H+ <=> 3-Hydroxyoctadecanoyl-CoA + NADP+ (R07759, EC 1.1.1.330). Catalysed by 17beta-estradiol 17-dehydrogenase / very-long-chain 3-oxoacyl-CoA reductase: Cbr-stdh-1 (CBG_11441), CBG_11442, Cbr-let-767 (CBG_19695).
  3-Hydroxyoctadecanoyl-CoA => (2E)-Octadecenoyl-CoA. 3-Hydroxyoctadecanoyl-CoA <=> (2E)-Octadecenoyl-CoA + H2O (R07760, EC 4.2.1.134). Catalysed by very-long-chain (3R)-3-hydroxyacyl-CoA dehydratase: Cbr-hpo-8 (CBG_19031).
  NADPH + H+ + (2E)-Octadecenoyl-CoA => Stearoyl-CoA. (2E)-Octadecenoyl-CoA + NADPH + H+ <=> Stearoyl-CoA + NADP+ (R07761, EC 1.3.1.93). Catalysed by very-long-chain enoyl-CoA reductase: Cbr-art-1 (CBG_11196).
  Stearoyl-CoA => Oleoyl-CoA. Stearoyl-CoA + 2 Ferrocytochrome b5 + Oxygen + 2 H+ <=> Oleoyl-CoA + 2 Ferricytochrome b5 + 2 H2O (R02222, EC 1.14.19.1). Catalysed by stearoyl-CoA desaturase (Delta-9 desaturase): Cbr-fat-6 (CBG_06190), CBG_17045, Cbr-fat-5 (CBG_24633).
  Palmitoyl-CoA => Palmitoleoyl-CoA. Palmitoyl-CoA + 2 Ferrocytochrome b5 + Oxygen + 2 H+ <=> Palmitoleoyl-CoA + 2 Ferricytochrome b5 + 2 H2O (R12173, EC 1.14.19.1). Catalysed by stearoyl-CoA desaturase (Delta-9 desaturase): Cbr-fat-6, CBG_17045, Cbr-fat-5.

Modules complete in this genome:
  Fatty acid elongation in endoplasmic reticulum (M00415)
